Organism: Mesorhizobium hungaricum. Proteins placed by automatic annotation (unreviewed entries).

Sub-pathway: CMP-3-deoxy-D-manno-octulosonate from 3-deoxy-D-manno-octulosonate and CTP
Step 1 of 1: 3-deoxy-manno-octulosonate cytidylyltransferase (EC 2.7.7.38). Genes: kdsB (QV13_26150, A0A1C2DE43)
  3-deoxy-alpha-D-manno-oct-2-ulosonate + CTP = CMP-3-deoxy-beta-D-manno-octulosonate + diphosphate [RHEA:23448]

Pathway: CMP-3-deoxy-D-manno-octulosonate biosynthesis (nucleotide-sugar biosynthesis) in Mesorhizobium hungaricum.
